Propanoate degradation in Georgenia satyanarayanai

Class: Organic acid metabolism. Proteins placed by automatic annotation (unreviewed entries).

Member: aconitate hydratase (EC 4.2.1.3). Genes: SAMN05216184_101513 (A0A2Y9A2Y7)
  citrate = D-threo-isocitrate [RHEA:10336]
Member: methylisocitrate lyase (EC 4.1.3.30). Genes: SAMN05216184_10624 (A0A2Y9AJ99)
  (2S,3R)-3-hydroxybutane-1,2,3-tricarboxylate = pyruvate + succinate [RHEA:16809]
Member: 3-isopropylmalate dehydratase (EC 4.2.1.33). Genes: leuC (SAMN05216184_12025, A0A2Y9AWY0)
  (2R,3S)-3-isopropylmalate = (2S)-2-isopropylmalate [RHEA:32287]
